Chorismate biosynthesis in Gordonia effusa NBRC 100432

Class: Metabolic intermediate biosynthesis. Proteins placed by automatic annotation (unreviewed entries).

Sub-pathway: chorismate from D-erythrose 4-phosphate and phosphoenolpyruvate
Step 1 of 7: 3-deoxy-7-phosphoheptulonate synthase (EC 2.5.1.54). Genes: aroH (GOEFS_081_00460, H0R2Q5), GOEFS_115_01160 (H0R5X5)
  D-erythrose 4-phosphate + phosphoenolpyruvate + H2O = 7-phospho-2-dehydro-3-deoxy-D-arabino-heptonate + phosphate [RHEA:14717]
Step 2 of 7: 3-dehydroquinate synthase (EC 4.2.3.4). Genes: aroB (GOEFS_050_00190, H0QZJ0)
  7-phospho-2-dehydro-3-deoxy-D-arabino-heptonate = 3-dehydroquinate + phosphate [RHEA:21968]
Step 3 of 7: 3-dehydroquinate dehydratase (EC 4.2.1.10). Genes: aroQ (GOEFS_064_00090, H0R119)
  3-dehydroquinate = 3-dehydroshikimate + H2O [RHEA:21096]
Step 5 of 7: shikimate kinase (EC 2.7.1.71). Genes: aroK (GOEFS_050_00200, H0QZJ1)
  shikimate + ATP = 3-phosphoshikimate + ADP + H(+) [RHEA:13121]
Step 6 of 7: 3-phosphoshikimate 1-carboxyvinyltransferase (EC 2.5.1.19). Genes: aroA (GOEFS_004_00140, H0QUJ8)
  3-phosphoshikimate + phosphoenolpyruvate = 5-O-(1-carboxyvinyl)-3-phosphoshikimate + phosphate [RHEA:21256]
Step 7 of 7: chorismate synthase (EC 4.2.3.5). Genes: aroC (GOEFS_050_00210, H0QZJ2)
  5-O-(1-carboxyvinyl)-3-phosphoshikimate = chorismate + phosphate [RHEA:21020]
